A KEGG organism pathway
Organism: Edaphobacter sp. 12200R-103 (Prokaryotes > Bacteria > Acidobacteriota > Edaphobacter)
Projected from a reference pathway through KEGG orthologs, so not all of it need apply to this organism.

Reaction sequence 1
(1) GTP => Formamidopyrimidine nucleoside triphosphate. GTP + H2O <=> Formamidopyrimidine nucleoside triphosphate (R00428, EC 3.5.4.16). Catalysed by GTP cyclohydrolase IA: folE (GWR55_05640).
(2) Formamidopyrimidine nucleoside triphosphate => 2,5-Diaminopyrimidine nucleoside triphosphate. Formamidopyrimidine nucleoside triphosphate + H2O <=> 2,5-Diaminopyrimidine nucleoside triphosphate + Formate (R05046, EC 3.5.4.16). Catalysed by GTP cyclohydrolase IA: folE.
(3) 2,5-Diaminopyrimidine nucleoside triphosphate <=> 2,5-Diamino-6-(5'-triphosphoryl-3',4'-trihydroxy-2'-oxopentyl)-amino-4-oxopyrimidine (R05048, EC 3.5.4.16). Catalysed by GTP cyclohydrolase IA: folE.
(4) 2,5-Diamino-6-(5'-triphosphoryl-3',4'-trihydroxy-2'-oxopentyl)-amino-4-oxopyrimidine => 7,8-Dihydroneopterin 3'-triphosphate. 7,8-Dihydroneopterin 3'-triphosphate + H2O <=> 2,5-Diamino-6-(5'-triphosphoryl-3',4'-trihydroxy-2'-oxopentyl)-amino-4-oxopyrimidine (R04639, EC 3.5.4.16). Catalysed by GTP cyclohydrolase IA: folE.
(5) 7,8-Dihydroneopterin 3'-triphosphate => 6-Carboxy-5,6,7,8-tetrahydropterin. 7,8-Dihydroneopterin 3'-triphosphate + H2O <=> 6-Carboxy-5,6,7,8-tetrahydropterin + Acetaldehyde + Triphosphate (R09959, EC 4.1.2.50). Catalysed by 6-pyruvoyltetrahydropterin/6-carboxytetrahydropterin synthase: GWR55_05645, GWR55_05650, queD (GWR55_18405).
(6) 6-Carboxy-5,6,7,8-tetrahydropterin => 7-Carboxy-7-carbaguanine. 6-Carboxy-5,6,7,8-tetrahydropterin <=> 7-Carboxy-7-carbaguanine + Ammonia (R10002, EC 4.3.99.3). Catalysed by 7-carboxy-7-deazaguanine synthase: GWR55_18410.
(7) 7-Carboxy-7-carbaguanine => 7-Cyano-7-carbaguanine. 2 ATP + Ammonia + 7-Carboxy-7-carbaguanine <=> 2 AMP + 2 Diphosphate + 7-Cyano-7-carbaguanine (R09978, EC 6.3.4.20). Catalysed by 7-cyano-7-deazaguanine synthase: queC (GWR55_18335).
(8) 7-Cyano-7-carbaguanine => 7-Aminomethyl-7-carbaguanine. 7-Aminomethyl-7-carbaguanine + 2 NADP+ <=> 7-Cyano-7-carbaguanine + 2 NADPH + 2 H+ (R07605, EC 1.7.1.13). Catalysed by 7-cyano-7-deazaguanine reductase: queF (GWR55_07130).

Reaction sequence 2 (genes listed for only part of it)
(1) GTP => (8S)-3',8-Cyclo-7,8-dihydroguanosine 5'-triphosphate. GTP + S-Adenosyl-L-methionine + Reduced acceptor <=> (8S)-3',8-Cyclo-7,8-dihydroguanosine 5'-triphosphate + 5'-Deoxyadenosine + L-Methionine + Acceptor (R09394, EC 4.1.99.22). Catalysed by GTP 3',8-cyclase: moaA (GWR55_09815).
(2) (8S)-3',8-Cyclo-7,8-dihydroguanosine 5'-triphosphate => Precursor Z. (8S)-3',8-Cyclo-7,8-dihydroguanosine 5'-triphosphate + H2O <=> Precursor Z + Diphosphate (R11372, EC 4.6.1.17). Catalysed by cyclic pyranopterin monophosphate synthase: moaC (GWR55_18320).
(3) Precursor Z => Molybdopterin. Precursor Z + 2 Thiocarboxy-[sulfur-carrier protein] <=> Molybdopterin + 2 Sulfur-carrier protein (R09395, EC 2.8.1.12). Catalysed by molybdopterin synthase catalytic subunit: GWR55_02680.
(4) Molybdopterin => Adenylated molybdopterin. Reaction R09726. No gene is listed for this step.
(5) Adenylated molybdopterin => Molybdoenzyme molybdenum cofactor. Adenylated molybdopterin + Molybdate <=> Molybdoenzyme molybdenum cofactor + AMP + H2O (R09735, EC 2.10.1.1). Catalysed by molybdopterin molybdotransferase: GWR55_18325.

Further reactions
6-(Hydroxymethyl)-7,8-dihydropterin => 6-Hydroxymethyl-7,8-dihydropterin diphosphate. ATP + 6-(Hydroxymethyl)-7,8-dihydropterin <=> AMP + 6-Hydroxymethyl-7,8-dihydropterin diphosphate (R03503, EC 2.7.6.3). Catalysed by 2-amino-4-hydroxy-6-hydroxymethyldihydropteridine diphosphokinase: folK (GWR55_13475).
6-(Hydroxymethyl)-7,8-dihydropterin => Dihydropteroate. 6-(Hydroxymethyl)-7,8-dihydropterin + 4-Aminobenzoate <=> Dihydropteroate + H2O (R03066, EC 2.5.1.15). Catalysed by dihydropteroate synthase: folP (GWR55_14710).
6-Hydroxymethyl-7,8-dihydropterin diphosphate => Dihydropteroate. 6-Hydroxymethyl-7,8-dihydropterin diphosphate + 4-Aminobenzoate <=> Diphosphate + Dihydropteroate (R03067, EC 2.5.1.15). Catalysed by dihydropteroate synthase: folP.
Dihydropteroate => Dihydrofolate. ATP + Dihydropteroate + L-Glutamate <=> ADP + Orthophosphate + Dihydrofolate (R02237, EC 6.3.2.12, 6.3.2.17). Catalysed by dihydrofolate synthase / folylpolyglutamate synthase: GWR55_13870.
GTP => 2,5-Diamino-6-(5-phospho-D-ribosylamino)pyrimidin-4(3H)-one. GTP + 4 H2O <=> Formate + 2,5-Diamino-6-(5-phospho-D-ribosylamino)pyrimidin-4(3H)-one + 2 Orthophosphate (R00425, EC 3.5.4.25). Catalysed by GTP cyclohydrolase II: ribA (GWR55_01495); 3,4-dihydroxy 2-butanone 4-phosphate synthase / GTP cyclohydrolase II: ribB (GWR55_05545).
7,8-Dihydroneopterin 3'-triphosphate => 6-Pyruvoyltetrahydropterin. 7,8-Dihydroneopterin 3'-triphosphate <=> 6-Pyruvoyltetrahydropterin + Triphosphate (R04286, EC 4.2.3.12). Catalysed by 6-pyruvoyltetrahydropterin/6-carboxytetrahydropterin synthase: GWR55_05645, GWR55_05650, queD.
Tetrahydrofolate <=> THF-L-glutamate. ATP + Tetrahydrofolate + L-Glutamate <=> ADP + Orthophosphate + THF-L-glutamate (R00942, EC 6.3.2.17). Catalysed by dihydrofolate synthase / folylpolyglutamate synthase: GWR55_13870.
4a-Hydroxytetrahydrobiopterin => Dihydrobiopterin. 4a-Hydroxytetrahydrobiopterin <=> Dihydrobiopterin + H2O (R04734, EC 4.2.1.96). Catalysed by 4a-hydroxytetrahydrobiopterin dehydratase: GWR55_05895.
7,8-Dihydrobiopterin => Tetrahydrobiopterin. Tetrahydrobiopterin + NADP+ <=> 7,8-Dihydrobiopterin + NADPH + H+ (R11765, EC 1.5.1.33). Catalysed by pteridine reductase: GWR55_05495.
Molybdoenzyme molybdenum cofactor => Guanylyl molybdenum cofactor. Molybdoenzyme molybdenum cofactor + GTP <=> Guanylyl molybdenum cofactor + Diphosphate (R11581, EC 2.7.7.77). Catalysed by molybdenum cofactor guanylyltransferase: GWR55_06860.
Chorismate => 4-Amino-4-deoxychorismate. Chorismate + L-Glutamine <=> 4-Amino-4-deoxychorismate + L-Glutamate (R01716, EC 2.6.1.85). Catalysed by para-aminobenzoate synthetase component II: GWR55_10820; para-aminobenzoate synthetase / 4-amino-4-deoxychorismate lyase: pabB (GWR55_12225).
4-Amino-4-deoxychorismate => 4-Aminobenzoate. 4-Amino-4-deoxychorismate <=> 4-Aminobenzoate + Pyruvate (R05553, EC 4.1.3.38). Catalysed by para-aminobenzoate synthetase / 4-amino-4-deoxychorismate lyase: pabB.
Biopterin => Tetrahydrobiopterin. Tetrahydrobiopterin + 2 NADP+ <=> Biopterin + 2 NADPH + 2 H+ (R01812, EC 1.5.1.33). Catalysed by pteridine reductase: GWR55_05495.
Biopterin => 7,8-Dihydrobiopterin. 7,8-Dihydrobiopterin + NADP+ <=> Biopterin + NADPH + H+ (R12644, EC 1.5.1.33). Catalysed by pteridine reductase: GWR55_05495.
THF-polyglutamate <=> THF-polyglutamate. ATP + THF-polyglutamate(n) + L-Glutamate <=> ADP + Orthophosphate + THF-polyglutamate(n+1) (R04241, EC 6.3.2.17). Catalysed by dihydrofolate synthase / folylpolyglutamate synthase: GWR55_13870.

The pathway described above: Folate biosynthesis - Edaphobacter sp. 12200R-103
KEGG pathway eda00790
Class: Metabolism > Metabolism of cofactors and vitamins

Modules complete in this genome
PreQ1 biosynthesis, GTP => 7-Aminomethyl-7-deazaguanine (M00988)
